Organism: Nitrosococcus halophilus Nc 4, genome GCF_000024725.1 (Gammaproteobacteria); 3 of 4 orthologous groups of one pathway present.

- ProB, Glutamate 5-kinase (COG0263; EC 2.7.2.11): NHAL_RS00370 (WP_013031189.1, 375 aa)
- ProA, Gamma-glutamyl phosphate reductase (COG0014; EC 1.2.1.41): NHAL_RS02650 (WP_013031619.1, 418 aa)
- ProC, Pyrroline-5-carboxylate reductase (COG0345; EC 1.5.1.2): NHAL_RS18400 (WP_013034658.1, 277 aa)
Not found in this genome: OCDMu (COG2423)

Pathway or system: Proline biosynthesis.
